Regulon: OB01G50120 targets
Species: Oryza brachyantha
Database: PlantRegMap
Method: promoter scan with the factor's binding motif, no further support

Genes with the motif in their promoter (613):
OB08G12460, OB02G42050, OB04G20480, OB09G25030, OB09G11960, OB08G18150, OB09G13830, OB07G30940, OB06G26650, OB01G48120, OB01G35960, OB08G10710, OB11G18850, OB04G11070, OB07G16270, OB05G10390, OB04G15280, OB01G28160, OB08G11670, OB11G12930, OB10G10050, OB08G30900, OB02G10390, OB12G18170, OB08G29290,
OB12G20160, OB03G47390, OB02G31170, OB11G27470, OB08G12720, EPlOBRG00000001253, OB08G10370, OB05G12050, OB05G13890, OB06G21950, OB01G32870, OB02G43500, OB09G13870, OB01G46300, OB02G17800, OB09G23290, OB05G23690, OB06G12580, OB02G32630, OB09G23160, OB08G19440, OB05G20610, OB05G20920, OB04G19840, OB06G15500,
OB03G23620, OB0191G10010, OB11G22130, OB05G25820, OB07G32420, OB11G24690, OB10G24560, OB01G14970, EPlOBRG00000001413, OB05G10510, OB06G19760, OB09G11450, OB07G10800, OB03G19560, EPlOBRG00000000027, OB02G12340, OB10G16250, OB08G15890, OB11G13610, OB08G18080, OB0111G10040, OB02G16720, OB11G16180, OB08G20570, OB01G45460,
OB09G14260, OB11G24060, OB11G12010, OB08G17330, OB04G31320, OB07G23470, OB02G32810, OB10G15310, OB10G11610, OB02G31340, OB02G18490, OB03G15070, OB11G16790, OB04G29560, OB10G23070, OB10G14710, OB02G14080, OB09G26490, OB01G53050, OB01G10340, OB01G35830, OB07G16390, OB06G16450, EPlOBRG00000001450, OB02G29110,
OB01G50310, OB01G38460, OB05G10160, OB10G18000, OB09G24790, OB08G26230, OB04G18970, OB03G28280, OB11G10810, OB07G10460, OB04G27030, OB10G20320, OB06G16250, OB08G19270, OB03G18730, EPlOBRG00000002072, OB01G11570, EPlOBRG00000000962, OB08G22130, OB12G10420, OB09G24070, OB06G11880, OB03G10340, OB04G34570, OB04G36890,
OB09G18320, OB09G25580, OB04G19010, OB02G25470, OB02G27710, OB02G18010, OB01G16170, OB07G23530, OB01G51090, OB10G14590, OB03G31950, OB02G43230, OB12G16000, OB01G18970, OB01G42300, OB05G11280, OB09G26260, OB10G13310, OB01G13000, OB0103G10010, OB01G14740, OB08G24890, OB04G25440, OB03G10660, OB11G15240,
OB01G10550, OB02G42250, OB08G30790, OB06G24470, OB03G29490, OB06G11340, OB06G36030, OB07G25700, OB04G14690, OB03G38660, OB05G18630, OB04G33130, OB10G18930, OB09G10660, OB09G26300, OB04G25230, OB11G25620, OB10G23660, EPlOBRG00000002052, OB05G13260, OB10G23130, OB02G12300, OB05G13090, OB12G23880, EPlOBRG00000000719,
OB06G35400, OB03G33950, EPlOBRG00000002004, OB08G21740, OB03G15690, OB02G31200, OB01G23710, OB02G18050, OB0088G10010, OB01G10300, OB04G33120, EPlOBRG00000001630, OB12G24060, OB07G23230, OB08G16810, OB0077G10040, OB01G51360, OB01G23720, OB09G20630, OB01G11640, OB01G26310, OB04G19830, OB08G11640, OB03G36240, OB06G22190,
EPlOBRG00000000571, EPlOBRG00000001357, OB03G38290, OB02G15810, OB03G11540, OB03G20940, OB06G30810, OB01G10680, OB06G26010, OB01G46110, OB10G24180, OB07G21740, OB01G13060, OB06G10630, OB06G23080, OB02G25150, OB07G16290, OB05G11700, OB04G16840, OB04G27380, EPlOBRG00000001760, OB08G14600, OB03G28290, OB06G31640, EPlOBRG00000000034,
OB08G28500, OB05G29940, OB06G23050, OB12G20670, OB03G13030, OB06G30440, OB05G27300, OB08G20550, OB06G28720, OB07G20850, OB10G19300, OB0054G10010, OB10G14420, OB08G24640, OB11G18010, OB06G35270, OB02G45410, OB08G17710, OB03G48270, OB05G10130, OB06G28970, OB09G16180, OB02G31440, OB10G24160, OB04G23360,
OB09G26100, OB03G36710, OB03G24750, OB04G33790, OB0163G10010, OB06G25830, EPlOBRG00000000142, OB04G14270, OB12G18250, OB06G28380, OB07G19230, OB08G21840, OB03G31360, OB07G32290, OB01G27340, OB04G34850, EPlOBRG00000000999, OB07G30840, OB11G24360, OB09G21330, OB05G21290, OB09G27180, OB08G10400, OB01G17440, OB10G19250,
OB08G26640, OB01G16330, OB08G18200, OB01G25920, OB04G22170, OB04G16370, OB02G11500, OB03G34430, OB02G13400, OB09G14590, OB11G27570, OB04G15940, OB12G12330, OB01G20190, EPlOBRG00000001773, OB06G11320, OB05G20510, OB01G16270, OB02G29080, OB07G10340, OB07G26780, OB07G13070, OB12G21270, OB03G30500, OB01G16510,
OB11G12530, OB03G33720, OB04G17620, OB08G16210, OB04G16230, OB03G41220, OB01G23700, OB01G21730, OB09G25120, OB07G25460, EPlOBRG00000001754, OB02G23800, OB11G17070, OB09G17840, OB10G26630, OB03G30750, OB08G14720, OB01G51060, EPlOBRG00000000258, OB11G22750, OB02G20290, OB10G21450, OB12G19220, OB02G35140, OB10G10590,
OB01G17420, OB12G21260, OB04G29700, OB06G28170, OB02G44160, OB04G17460, OB04G24240, OB03G26330, OB03G33860, OB07G22560, OB05G24620, EPlOBRG00000001765, OB04G31910, OB02G22180, OB12G25060, OB07G15000, OB11G27480, OB01G30890, OB11G11780, OB05G17180, OB03G17000, OB08G10320, OB04G34180, OB06G35430, EPlOBRG00000000679,
OB02G20460, OB09G12540, OB02G20390, OB04G16640, OB05G25840, OB07G16080, OB01G38890, OB05G22970, EPlOBRG00000001912, OB10G12660, EPlOBRG00000001587, OB06G34060, OB06G25560, OB03G29720, OB04G16690, EPlOBRG00000000332, Ob11g0083C03_17, OB05G15200, OB08G12230, OB02G40140, OB03G48550, OB06G26520, OB03G42680, OB06G10840, OB01G19280,
OB11G27790, EPlOBRG00000000095, OB01G49170, OB04G12040, OB12G20360, EPlOBRG00000001974, EPlOBRG00000000061, OB07G29790, OB04G20820, OB01G51080, EPlOBRG00000000139, OB09G24630, OB12G26650, OB01G46670, OB04G18980, OB01G48670, OB08G17970, OB11G25230, OB06G27410, OB05G32580, OB04G22900, OB05G34580, OB07G29950, OB08G14220, OB04G11570,
OB09G27170, OB05G30250, OB12G17160, OB06G28680, OB02G31820, OB08G23130, OB11G17900, EPlOBRG00000001560, OB03G20090, OB04G22870, OB06G18550, OB11G27970, OB07G31620, OB01G37610, OB01G32090, EPlOBRG00000000401, OB12G10050, OB06G22680, OB04G22910, OB06G27910, OB02G40100, OB09G26470, OB10G24500, OB10G24510, OB03G31780,
OB10G26520, OB05G16100, OB01G25960, OB06G11400, OB11G26460, OB06G15640, EPlOBRG00000001913, OB07G29740, OB12G24920, OB01G29900, OB04G36470, OB05G28520, OB04G15020, OB03G40750, OB01G35530, OB03G25780, EPlOBRG00000001701, OB02G12830, OB12G26190, OB04G18570, OB11G18700, OB07G27120, OB01G18370, OB01G43600, OB12G14020,
OB02G29630, OB03G38390, OB04G11260, OB07G25270, EPlOBRG00000002079, OB10G19410, OB02G27360, OB06G10710, OB07G19540, OB06G26180, EPlOBRG00000000607, OB01G22090, OB08G17720, EPlOBRG00000000360, OB06G32870, OB03G14800, OB04G34060, OB05G26130, OB04G18320, OB03G46090, OB03G22610, OB02G42350, OB10G24430, OB03G26690, OB05G16160,
OB08G29760, OB08G12110, OB03G41150, OB09G15450, EPlOBRG00000002057, EPlOBRG00000000950, OB01G32480, OB01G40810, OB07G32520, OB01G45410, OB04G17310, OB04G20610, OB01G11300, OB06G21420, OB08G29540, OB03G25030, OB09G18290, OB04G22080, OB01G50540, OB04G22930, OB11G27010, OB06G20400, OB01G10330, OB04G22940, OB04G12740,
OB01G50340, OB03G39320, OB12G26720, OB01G11890, OB05G32320, OB01G34580, OB02G26870, OB09G27250, OB02G41620, OB08G21780, OB04G12190, OB01G37700, OB04G29650, OB12G19640, OB03G39760, OB09G26670, EPlOBRG00000000228, OB03G26680, OB06G11350, OB02G36430, OB04G21050, OB05G19510, OB01G44150, OB01G38470, OB03G36100,
OB10G26350, EPlOBRG00000000624, OB02G23460, OB03G33440, OB07G20740, OB07G10380, OB04G19370, OB01G21770, OB05G18830, OB01G27380, OB12G15300, OB06G35050, OB05G34990, OB01G42290, OB01G46680, OB05G14520, OB09G20870, OB12G12900, OB07G25690, OB04G27120, OB05G11380, OB02G32480, OB01G15760, OB01G48390, OB03G10910,
OB10G19090, OB06G22760, OB03G41140, OB07G19000, OB03G45220, OB11G25250, OB10G16840, OB05G17270, OB01G39410, OB03G28390, OB11G15080, OB06G10940, OB04G23700, OB02G44170, OB01G28080, OB02G43480, OB01G54990, EPlOBRG00000000877, OB02G41660, OB02G39650, OB11G25770, OB11G15100, OB10G25060, EPlOBRG00000000099, OB04G27390,
OB02G38190, OB01G29650, OB01G27070, OB09G20590, OB02G44370, OB06G22220, OB03G19550, OB06G34160, OB01G11940, EPlOBRG00000001470, OB06G28270, EPlOBRG00000000047, OB01G33890, OB10G25030, OB07G31600, OB08G15350, OB02G32040, OB10G25070, OB06G20460, OB0058G10020, OB09G25130, OB07G14990, OB07G23800, OB0192G10020, OB11G17360,
OB03G33600, OB03G16970, OB08G15480, OB05G14740, OB11G28140, OB11G23720, OB10G24960, OB04G30160, OB06G17060, OB05G33720, OB10G24220, OB10G16500, OB01G14540
